Organism: Picosynechococcus sp. PCC 7002, genome GCF_000019485.1 (Cyanobacteriota); 16 of 46 orthologous groups of one pathway present.

- Cas3, CRISPR-Cas type I system-associated endonuclease/helicase Cas3 (COG1203): SYNPCC7002_RS08870 (WP_012307383.1, 763 aa), SYNPCC7002_RS14430 (WP_041444070.1, 714 aa)
- Cmr4, CRISPR-Cas system type III CMR-effector complex subunit Cmr4, RAMP superfamily Cas7 group (COG1336): SYNPCC7002_RS14900 (WP_012308588.1, 265 aa)
- Cas2, CRISPR/Cas system-associated endoribonuclease Cas2 (COG1343): SYNPCC7002_RS08905 (WP_012307390.1, 97 aa), SYNPCC7002_RS14395 (WP_012308495.1, 97 aa), SYNPCC7002_RS14945 (WP_041444093.1, 93 aa)
- Cas10, CRISPR/Cas system-associated protein Cas10, large subunit of type III CRISPR-Cas systems, contains HD superfamily nuclease domain (COG1353): SYNPCC7002_RS14910 (WP_012308590.1, 983 aa)
- Cas4, CRISPR/Cas system-associated exonuclease Cas4, RecB family (COG1468): SYNPCC7002_RS08900 (WP_012307389.1, 552 aa), SYNPCC7002_RS14405 (WP_012308497.1, 192 aa)
- Cas1, CRISPR-Cas system-associated integrase Cas1 (COG1518): SYNPCC7002_RS08900 (WP_012307389.1, 552 aa), SYNPCC7002_RS14400 (WP_012308496.1, 325 aa), SYNPCC7002_RS14950 (WP_012308596.1, 328 aa)
- Cmr6, CRISPR/Cas system CMR subunit Cmr6, Cas7 group, RAMP superfamily (COG1604): SYNPCC7002_RS14890 (WP_012308586.1, 648 aa)
- Cas5, CRISPR/Cas system-associated protein Cas5, RAMP superfamily (COG1688): SYNPCC7002_RS08895 (WP_012307388.1, 210 aa)
- Cmr3, CRISPR-Cas system type III CMR-effector complex subunit Cmr3, RAMP superfamily Cas5 group (COG1769): SYNPCC7002_RS14905 (WP_012308589.1, 368 aa)
- Cas7, CRISPR-Cas system type I effector complex subunit Cas7,  RAMP superfamily (COG1857): SYNPCC7002_RS08880 (WP_012307385.1, 286 aa)
- Csa3, CRISPR-associated protein Csa3, CARF domain (COG3415): SYNPCC7002_RS12000 (WP_159457019.1, 150 aa)
- Cas6a, CRISPR/Cas system endoribonuclease Cas6, RAMP superfamily (COG5551): SYNPCC7002_RS14410 (WP_012308498.1, 260 aa)
- Cas10d, CRISPR-Cas system type I-D effector complex large subunit Cas10d/Csc3, contains HD superfamily nuclease domain (COG5930): SYNPCC7002_RS14425 (WP_012308501.1, 973 aa)
- Cas8b3, CRISPR-Cas system type I-B effector complex large subunit Cas8b3 (COG5940): SYNPCC7002_RS08875 (WP_012307384.1, 502 aa)
- Csc1gr5, CRISPR-Cas system type I-D effector complex subunit Csc1, RAMP superfamily Cas5 group (COG5947): SYNPCC7002_RS14415 (WP_012308499.1, 251 aa)
- Csc2gr7, CRISPR-Cas system type I-D effector complex subunit Csc2, RAMP superfamily Cas7 group (COG5948): SYNPCC7002_RS14420 (WP_012308500.1, 329 aa)
Not found in this genome: Csm5 (COG1332), Csm3 (COG1337), Cmr1 (COG1367), Csm2 (COG1421), Csx1 (COG1517), Csm4 (COG1567), Cas6 (COG1583), Cas3 (COG2254), Cmr5 (COG3337), Cas9 (COG3513), Cas7 (COG3649), Csm6 (COG4006), Cas4 (COG4343), Cas12a (COG5931), Cas3f (COG5932), Cas5f (COG5933), Cas6e (COG5934), Cas6f (COG5935), Cas7f (COG5936), Cas8a4 (COG5937), Cas8b1 (COG5938), Cas8b2 (COG5939), Cas8c (COG5941), Cas8e (COG5942), Cas8f (COG5943), Cas8g1 (COG5944), Csb1gr7 (COG5945), Csb5gr5 (COG5946), Cse2gr11 (COG5949), Csx10gr5 (COG5950)

Pathway or system: CRISPR-Cas system.
